RNA processing > pre-mRNA splicing > U6-associated LSm accessory ribonucleoprotein complex > component LSm4
Pisum sativum, MapMan bin assignment (PLAZA 5.0)

Identifier: 16.2.3.4
Parent bin: RNA processing > pre-mRNA splicing > U6-associated LSm accessory ribonucleoprotein complex

Genes assigned to this bin (1):
- Psat3g021920
